RNA processing > RNA modification > N6-threonylcarbamoylation > KEOPS/EKC threonylcarbamoyl-AMP synthase complex > component KAE1
Chara braunii, MapMan bin assignment (PLAZA 5.0)

Identifier: 16.5.2.2.1
Parent bin: RNA processing > RNA modification > N6-threonylcarbamoylation > KEOPS/EKC threonylcarbamoyl-AMP synthase complex

Genes assigned to this bin (1):
- GCP2
